# RNA processing > organelle machinery > RNA modification > C-to-U RNA editing > PPR-type RNA editing factor activities > RNA editing factor (MEF10)

Organism: Oryza sativa Kitaake
Source: MapMan bin assignment (PLAZA 5.0)

Genes assigned to this bin (1):
- OsKitaake01g379900

Identifier: 16.11.3.3.4.8
Parent bin: RNA processing > organelle machinery > RNA modification > C-to-U RNA editing > PPR-type RNA editing factor activities
